Organism: Plesiomonas shigelloides 302-73. Proteins placed by automatic annotation (unreviewed entries).

Sub-pathway: phosphatidylglycerol from CDP-diacylglycerol
Step 2 of 2: phosphatidylglycerophosphatase (EC 3.1.3.27). Genes: PLESHI_13543 (R8ANN6)
  a 1,2-diacyl-sn-glycero-3-phospho-(1'-sn-glycero-3'-phosphate) + H2O = a 1,2-diacyl-sn-glycero-3-phospho-(1'-sn-glycerol) + phosphate [RHEA:33751]

Pathway: phosphatidylglycerol biosynthesis (phospholipid metabolism) in Plesiomonas shigelloides 302-73.
